Organism: Dyella japonica A8. Proteins placed by automatic annotation (unreviewed entries).

Other members. Genes: efp (HY57_09450, A0A075K5N6)

Pathway: polypeptide chain elongation (protein biosynthesis) in Dyella japonica A8.
